Aminoacyl-tRNA biosynthesis - Ctenocephalides felis (cat flea)
KEGG pathway cfel00970
Organism: Ctenocephalides felis (cat flea) (Eukaryotes > Animals > Insects > other Insecta)
Projected from a reference pathway through KEGG orthologs, so not all of it need apply to this organism.
Class: Genetic Information Processing > Translation

Reactions:
- L-Tyrosine => L-Tyrosyl-tRNA(Tyr). ATP + L-Tyrosine + tRNA(Tyr) <=> AMP + Diphosphate + L-Tyrosyl-tRNA(Tyr) (R02918, EC 6.1.1.1). Catalysed by tyrosyl-tRNA synthetase: 113365720, 113365729, 113371652.
- L-Alanine => L-Alanyl-tRNA. ATP + L-Alanine + tRNA(Ala) <=> AMP + Diphosphate + L-Alanyl-tRNA (R03038, EC 6.1.1.7). Catalysed by alanyl-tRNA synthetase: 113372885, 113372887, AlaRS (113373122).
- L-Arginine => L-Arginyl-tRNA(Arg). ATP + L-Arginine + tRNA(Arg) <=> AMP + Diphosphate + L-Arginyl-tRNA(Arg) (R03646, EC 6.1.1.19). Catalysed by arginyl-tRNA synthetase: 113378556, 113384527.
- L-Asparagine => L-Asparaginyl-tRNA(Asn). ATP + L-Asparagine + tRNA(Asn) <=> AMP + Diphosphate + L-Asparaginyl-tRNA(Asn) (R03648, EC 6.1.1.22). Catalysed by asparaginyl-tRNA synthetase: AsnRS-m (113363327), AsnRS (113374531).
- L-Asparaginyl-tRNA(Asn) => L-Aspartyl-tRNA(Asn). L-Asparaginyl-tRNA(Asn) + L-Glutamate + Orthophosphate + ADP <=> L-Aspartyl-tRNA(Asn) + L-Glutamine + ATP + H2O (R04212, EC 6.3.5.6). Catalysed by aspartyl-tRNA(Asn)/glutamyl-tRNA(Gln) amidotransferase subunit A: GatA (113370508); aspartyl-tRNA(Asn)/glutamyl-tRNA(Gln) amidotransferase subunit B: GatB (113377506); aspartyl-tRNA(Asn)/glutamyl-tRNA(Gln) amidotransferase subunit C: GatC (113377891).
- L-Cysteine => L-Cysteinyl-tRNA(Cys). ATP + L-Cysteine + tRNA(Cys) <=> AMP + Diphosphate + L-Cysteinyl-tRNA(Cys) (R03650, EC 6.1.1.16). Catalysed by cysteinyl-tRNA synthetase: CysRS-m (113384695), CysRS (113389391).
- L-Glutamine => Glutaminyl-tRNA. ATP + L-Glutamine + tRNA(Gln) <=> AMP + Diphosphate + Glutaminyl-tRNA (R03652, EC 6.1.1.18). Catalysed by glutaminyl-tRNA synthetase: 113378747.
- Glutaminyl-tRNA => L-Glutamyl-tRNA(Gln). Glutaminyl-tRNA + L-Glutamate + Orthophosphate + ADP <=> L-Glutamyl-tRNA(Gln) + L-Glutamine + ATP + H2O (R03905, EC 6.3.5.7). Catalysed by aspartyl-tRNA(Asn)/glutamyl-tRNA(Gln) amidotransferase subunit A: GatA; aspartyl-tRNA(Asn)/glutamyl-tRNA(Gln) amidotransferase subunit B: GatB; aspartyl-tRNA(Asn)/glutamyl-tRNA(Gln) amidotransferase subunit C: GatC.
- Glycine => Glycyl-tRNA(Gly). ATP + Glycine + tRNA(Gly) <=> AMP + Diphosphate + Glycyl-tRNA(Gly) (R03654, EC 6.1.1.14). Catalysed by glycyl-tRNA synthetase: 113365678, 113365680.
- L-Histidine => L-Histidyl-tRNA(His). ATP + L-Histidine + tRNA(His) <=> AMP + Diphosphate + L-Histidyl-tRNA(His) (R03655, EC 6.1.1.21). Catalysed by histidyl-tRNA synthetase: 113370388.
- L-Isoleucine => L-Isoleucyl-tRNA(Ile). ATP + L-Isoleucine + tRNA(Ile) <=> AMP + Diphosphate + L-Isoleucyl-tRNA(Ile) (R03656, EC 6.1.1.5). Catalysed by isoleucyl-tRNA synthetase: IleRS (113366283), IleRS-m (113371538).
- L-Leucine => L-Leucyl-tRNA. ATP + L-Leucine + tRNA(Leu) <=> AMP + Diphosphate + L-Leucyl-tRNA (R03657, EC 6.1.1.4). Catalysed by leucyl-tRNA synthetase: LeuRS (113375178), 113375612, LeuRS-m (113376447).
- L-Lysine => L-Lysyl-tRNA. ATP + L-Lysine + tRNA(Lys) <=> AMP + Diphosphate + L-Lysyl-tRNA (R03658, EC 6.1.1.6). Catalysed by lysyl-tRNA synthetase, class II: 113372447, 113372541.
- L-Methionine => L-Methionyl-tRNA. ATP + L-Methionine + tRNA(Met) <=> AMP + Diphosphate + L-Methionyl-tRNA (R03659, EC 6.1.1.10). Catalysed by methionyl-tRNA synthetase: MetRS-m (113382962), MetRS (113387824).
- L-Methionyl-tRNA + 10-Formyltetrahydrofolate <=> Tetrahydrofolate + N-Formylmethionyl-tRNA (R03940, EC 2.1.2.9). Catalysed by methionyl-tRNA formyltransferase: 113370122, 113370973.
- L-Phenylalanine => L-Phenylalanyl-tRNA(Phe). ATP + L-Phenylalanine + tRNA(Phe) <=> AMP + Diphosphate + L-Phenylalanyl-tRNA(Phe) (R03660, EC 6.1.1.20). Catalysed by phenylalanyl-tRNA synthetase alpha chain: alpha-PheRS (113376840), PheRS-m (113382850); phenylalanyl-tRNA synthetase beta chain: beta-PheRS (113387812).
- L-Proline => L-Prolyl-tRNA(Pro). ATP + L-Proline + tRNA(Pro) <=> AMP + Diphosphate + L-Prolyl-tRNA(Pro) (R03661, EC 6.1.1.15). Catalysed by bifunctional glutamyl/prolyl-tRNA synthetase: 113371477, 113371530.
- L-Serine => L-Seryl-tRNA(Ser). ATP + L-Serine + tRNA(Ser) <=> AMP + Diphosphate + L-Seryl-tRNA(Ser) (R03662, EC 6.1.1.11). Catalysed by seryl-tRNA synthetase: 113364198, 113373694, 113374366, 113385274.
- L-Threonine => L-Threonyl-tRNA(Thr). ATP + L-Threonine + tRNA(Thr) <=> AMP + Diphosphate + L-Threonyl-tRNA(Thr) (R03663, EC 6.1.1.3). Catalysed by threonyl-tRNA synthetase: 113384787.
- L-Tryptophan => L-Tryptophanyl-tRNA(Trp). ATP + L-Tryptophan + tRNA(Trp) <=> AMP + Diphosphate + L-Tryptophanyl-tRNA(Trp) (R03664, EC 6.1.1.2). Catalysed by tryptophanyl-tRNA synthetase: 113376321, 113382610.
- L-Valine => L-Valyl-tRNA(Val). ATP + L-Valine + tRNA(Val) <=> AMP + Diphosphate + L-Valyl-tRNA(Val) (R03665, EC 6.1.1.9). Catalysed by valyl-tRNA synthetase: ValRS (113376855), ValRS-m (113388196).
- L-Aspartate => L-Aspartyl-tRNA(Asp). tRNA(Asp) + L-Aspartate + ATP <=> L-Aspartyl-tRNA(Asp) + Diphosphate + AMP (R05577, EC 6.1.1.12). Catalysed by aspartyl-tRNA synthetase: AspRS-m (113372359); aspartyl-tRNA synthetase: 113363790.
- L-Glutamate => L-Glutamyl-tRNA(Glu). tRNA(Glu) + L-Glutamate + ATP <=> L-Glutamyl-tRNA(Glu) + Diphosphate + AMP (R05578, EC 6.1.1.17). Catalysed by glutamyl-tRNA synthetase: 113370236, 113370246, 113370446; bifunctional glutamyl/prolyl-tRNA synthetase: 113371477, 113371530.
- L-Serine => L-Seryl-tRNA(Sec). ATP + L-Serine + tRNA(Sec) <=> AMP + Diphosphate + L-Seryl-tRNA(Sec) (R08218, EC 6.1.1.11). Catalysed by seryl-tRNA synthetase: 113364198, 113373694, 113374366, 113385274.
